# RNA biosynthesis > DNA-dependent RNA polymerase complexes > RNA polymerase I complex > subunit NRPA7

Organism: Oryza sativa Japonica Group
Source: MapMan bin assignment (MapMan store resource 541)

Genes assigned to this bin (2):
- LOC4340256 (DNA-directed RNA polymerase I subunit rpa43)
- LOC4352407 (DNA-directed RNA polymerase I subunit rpa43)

Identifier: 15.1.1.5
Parent bin: RNA biosynthesis > DNA-dependent RNA polymerase complexes > RNA polymerase I complex
